# Solute transport > primary active transport > ABC superfamily > ABC1 family > subfamily ABCC transporter

Organism: Quercus lobata
Source: MapMan bin assignment (PLAZA 5.0)

Genes assigned to this bin (34):
ABCC5 LOC115950823 LOC115954708 LOC115959800 LOC115962169 LOC115962170 LOC115972143 LOC115973118 LOC115975344 LOC115975351 LOC115977892 LOC115982314 LOC115987879 LOC115991185 LOC115991729 QL03p055058 QL05p014914 QL05p014927 QL05p014996 QL05p035964 QL05p053935 QL05p065710 QL08p005009 QL08p005055 QL08p005116
QL08p005130 QL08p005170 QL08p005185 QL08p005194 QL09p011306 QL09p011330 QL09p011510 QL09p018582 QL09p041923

Identifier: 24.1.3.1.2
Parent bin: Solute transport > primary active transport > ABC superfamily > ABC1 family
